A KEGG organism pathway
Organism: Nostoc sp. CENA543 (Prokaryotes > Bacteria > Cyanobacteriota > Nostoc)
Derived from the reference map by orthology, which does not show that the pathway is active here.

Interactions and regulation (reference wiring, genes placed by orthology)
- Key: -> activation, -| inhibition, => induced expression, =| repressed expression, --- binding, -+- dissociation, ..> indirect effect, -/- lost interaction, ... state change.
- D-Ribose -> CLI64_14035 [rbsB]

Genes
- CLI64_14035: transcriptional regulator [K10439]
- CLI64_12750: chemotaxis protein CheW [K03408]
- CLI64_14145: chemotaxis protein CheB [K03412; EC 3.1.1.61, 3.5.1.44]
- CLI64_03480: hypothetical protein [K03412; EC 3.1.1.61, 3.5.1.44]
- CLI64_05105: ATPase [K13924; EC 2.1.1.80, 3.1.1.61]
- CLI64_14140: chemotaxis protein CheR [K00575; EC 2.1.1.80]

The pathway described above: Bacterial chemotaxis - Nostoc sp. CENA543
KEGG pathway noe02030
Class: Cellular Processes > Cell motility
